Organism: Rattus norvegicus (translated from human by orthology)

Regulation collected from pathway and interaction resources:
- Binding partners, no direction known: Atxn1 [HPRD, SPIKE; PMID 16713569]; Dctn1 [HPRD, Wang; PMID 9722614]; Dctn2 [HINT, Wang; PMID 33961781, 35271311]; Q6MG87 [HPRD, SPIKE; PMID 14667819, 16713569]

Target: Dctn3
Identifier: A0A8I6ACK1